Gut microbiome atlas model msp_1023: Cyanoamino acid metabolism
Organism: unclassified Candidatus Gastranaerophilales (metagenomic species pangenome msp_1023)
5 reactions.
The model file names no subsystems; reactions are grouped by the subsystem or pathway that their identifiers have in BiGG, VMH, KEGG or MetaCyc, so a group may be only a fragment of its pathway.

reaction | equation | compartment | EC | gene rule | PMID
rxn01377: gamma-Amino-gamma-cyanobutanoate aminohydrolase | NH3 + L-Glutamate -> 2 H2O + H+ + 4-Amino-4-cyanobutanoic acid | cytosol | 3.5.5.1 | - | -
rxn02139: amygdalin beta-glucosidase | H2O + (R)-Amygdalin -> D-Glucose + (R)-Prunasin | cytosol | 3.2.1.117 | - | -
rxn01860: (R)-Prunasin beta-D-glucohydrolase | H2O + (R)-Prunasin -> D-Glucose + Mandelonitrile | cytosol | 3.2.1.118 | - | -
rxn02525: alpha-Aminopropiononitrile aminohydrolase | NH3 + Alanine -> 2 H2O + H+ + alpha-Aminopropiononitrile | cytosol | 3.5.5.1 | - | -
rxn09519: nitrilase | NH3 + L-Alanine -> 2 H2O + H+ + alpha-Aminopropiononitrile | cytosol | 3.5.5.1 | - | -